A KEGG organism pathway
Organism: Fulvivirga maritima (Prokaryotes > Bacteria > Bacteroidota > Fulvivirga)
The steps and any description are KEGG's general ones. This genome's genes are matched to them by orthology.

Reactions:
2-Oxo-3-hydroxy-4-phosphobutanoate <=> O-Phospho-4-hydroxy-L-threonine. O-Phospho-4-hydroxy-L-threonine + 2-Oxoglutarate <=> 2-Oxo-3-hydroxy-4-phosphobutanoate + L-Glutamate (R05085, EC 2.6.1.52). Catalysed by phosphoserine aminotransferase: LVD15_20250.
3-Amino-2-oxopropyl phosphate => Pyridoxine phosphate. 3-Amino-2-oxopropyl phosphate + 1-Deoxy-D-xylulose 5-phosphate <=> Pyridoxine phosphate + Orthophosphate + 2 H2O (R05838, EC 2.6.99.2). Catalysed by pyridoxine 5-phosphate synthase: LVD15_05490.
Pyridoxine phosphate => Pyridoxal phosphate. Pyridoxine phosphate + Oxygen <=> Hydrogen peroxide + Pyridoxal phosphate (R00278, EC 1.4.3.5). Catalysed by pyridoxamine 5'-phosphate oxidase: pdxH (LVD15_20275).
O-Phospho-4-hydroxy-L-threonine => 4-Hydroxy-L-threonine. O-Phospho-4-hydroxy-L-threonine + H2O <=> 4-Hydroxy-L-threonine + Orthophosphate (R05086, EC 4.2.3.1). Catalysed by threonine synthase: thrC (LVD15_06305).
Pyridoxine <=> Pyridoxal. Pyridoxine + NADP+ <=> Pyridoxal + NADPH + H+ (R01708, EC 1.1.1.65). Catalysed by pyridoxine 4-dehydrogenase: LVD15_15385.
Pyridoxine <=> Pyridoxal. Pyridoxine + Oxygen <=> Pyridoxal + Hydrogen peroxide (R01711, EC 1.4.3.5). Catalysed by pyridoxamine 5'-phosphate oxidase: pdxH.
Pyridoxamine phosphate => Pyridoxal phosphate. Pyridoxamine phosphate + H2O + Oxygen <=> Pyridoxal phosphate + Ammonia + Hydrogen peroxide (R00277, EC 1.4.3.5). Catalysed by pyridoxamine 5'-phosphate oxidase: pdxH.
Pyridoxamine <=> Pyridoxal. Pyridoxamine + H2O + Oxygen <=> Pyridoxal + Ammonia + Hydrogen peroxide (R01710, EC 1.4.3.5). Catalysed by pyridoxamine 5'-phosphate oxidase: pdxH.

Name of this pathway: Vitamin B6 metabolism - Fulvivirga maritima
KEGG pathway fmm00750
Class: Metabolism > Metabolism of cofactors and vitamins
